Organism: Homo sapiens
Category: Metabolic

Summary
Undeca-5,7-dienoylcarnitine is an acylcarnitine. The general role of acylcarnitines is to transport acyl-groups, organic acids and fatty acids, from the cytoplasm into the mitochondria so that they can be broken down to produce energy. As part of this process, undeca-5,7-dienoic acid is first transported into the cell via the long-chain fatty acid transport protein 1 (FATP1). Once inside the cell it undergoes a reaction to form an acyl-CoA derivative called undeca-5,7-dienoyl-CoA. This reaction is facilitated by the long-chain fatty-acid CoA ligase 1 protein, which adds a CoA moiety to appropriate acyl groups. Many acyl-CoA groups will then further react with other zwitterionic compounds such as carnitine (to form acylcarnitines) and amino acids (to form acyl amides). The carnitine needed to form acylcarnitines inside the cell is transported into the cell by the organic cation/carnitine transporter 2. In forming an acylcarnitine derivative, undeca-5,7-dienoyl-CoA reacts with L-carnitine to form undeca-5,7-dienoylcarnitine. This reaction is catalyzed by carnitine O-palmitoyltransferase. This enzyme resides in the mitochondrial outer membrane. While this reaction takes place, the undeca-5,7-dienoylcarnitine is moved into the mitochondrial intermembrane space. Following the reaction, the newly synthesized acylcarnitine is transported into the mitochondrial matrix by a mitochondrial carnitine/acylcarnitine carrier protein found in the mitochondrial inner membrane. Once in the matrix, undeca-5,7-dienoylcarnitine can react with the carnitine O-palmitoyltransferase 2 enzyme found in the mitochondrial inner membrane to once again form undeca-5,7-dienoyl-CoA and L-carnitine. Undeca-5,7-dienoyl-CoA then enters into the mitochondrial beta-oxidation pathway to form aceytl-CoA. Acetyl-CoA can go on to enter the TCA cycle, or it can react with L-carnitine to form L-acetylcarnitine in a reaction catalyzed by Carnitine O-acetyltransferase. This reaction can occur in both directions, and L-acetylcarnitine and CoA can react to form acetyl-CoA and L-carnitine in certain circumstances. Finally, acetyl-CoA in the cytosol can be catalyzed by acetyl-CoA carboxylase 1 to form malonyl-CoA, which inhibits the action of carnitine O-palmitoyltransferase 1, thereby preventing undeca-5,7-dienoylcarnitine from forming and thereby preventing it from being transported into the mitochondria.

Reactions among these elements
1. Malonyl-CoA => Acetyl-CoA + Carbon dioxide; enzyme: Malonyl-CoA decarboxylase, mitochondrial (MLYCD)
2. Acetyl-CoA + L-Carnitine <=> L-Acetylcarnitine + Coenzyme A; enzyme: Carnitine O-acetyltransferase (CRAT)
3. L-Acetylcarnitine + L-Carnitine => Acetyl-CoA + Coenzyme A; enzyme: Carnitine O-acetyltransferase (CRAT)
4. Acetyl-CoA => Malonyl-CoA; enzyme: Acetyl-CoA carboxylase 1 (ACACA)

Proteins
Carnitine O-palmitoyltransferase 1, liver isoform (CPT1A, P50416); Long-chain fatty acid transport protein 1 (SLC27A1, Q6PCB7); Mitochondrial carnitine/acylcarnitine carrier protein (SLC25A20, O43772); Long-chain-fatty-acid--CoA ligase 1 (ACSL1, P33121); Acetyl-CoA carboxylase 1 (ACACA, Q13085); Malonyl-CoA decarboxylase, mitochondrial (MLYCD, O95822); Carnitine O-palmitoyltransferase 2, mitochondrial (CPT2, P23786); Carnitine O-acetyltransferase (CRAT, P43155); Transporter

Genes in the diagram
SLC22A5

Compounds and other labels in the diagram
Acetyl-CoA; Adenosine monophosphate; Adenosine triphosphate; Biotin; Carbon dioxide; Coenzyme A; Fatty Acids; L-Acetylcarnitine; L-Carnitine; Magnesium; Malonyl-CoA; Manganese; Pyrophosphate

References
PMID 1607358, PMID 8584017, PMID 14702039, PMID 12189492, PMID 7892212

Pathway: Acylcarnitine Undeca-5,7-dienoylcarnitine (SMP0123977, PW125433)